Urea cycle in Sphaerosporella brunnea

Class: Nitrogen metabolism. Proteins placed by automatic annotation (unreviewed entries).

Sub-pathway: L-ornithine and urea from L-arginine
Step 1 of 1: arginase (EC 3.5.3.1). Genes: FN846DRAFT_172166 (A0A5J5EP93)
  L-arginine + H2O = urea + L-ornithine [RHEA:20569]
